Menaquinone biosynthesis in Rubritalea squalenifaciens DSM 18772

Class: Quinol/quinone metabolism. Proteins placed by automatic annotation (unreviewed entries).

Sub-pathway: menaquinol from 1,4-dihydroxy-2-naphthoate
Step 1 of 2: 1,4-dihydroxy-2-naphthoate polyprenyltransferase (EC 2.5.1.74). Genes: menA (SAMN02745181_1815, A0A1M6IHM1)
  an all-trans-polyprenyl diphosphate + 1,4-dihydroxy-2-naphthoate + H(+) = a 2-demethylmenaquinol + CO2 + diphosphate [RHEA:26478]
Step 2 of 2: demethylmenaquinone methyltransferase (EC 2.1.1.163). Genes: menG (SAMN02745181_1946, A0A1M6IXN5)
  a 2-demethylmenaquinol + S-adenosyl-L-methionine = a menaquinol + S-adenosyl-L-homocysteine + H(+) [RHEA:42640]

Not placed at a step:
Member: 2-succinyl-5-enolpyruvyl-6-hydroxy-3-cyclohexene-1-carboxylic-acid synthase (EC 2.2.1.9). Genes: menD (SAMN02745181_2689, A0A1M6MCP0)
  isochorismate + 2-oxoglutarate + H(+) = 5-enolpyruvoyl-6-hydroxy-2-succinyl-cyclohex-3-ene-1-carboxylate + CO2 [RHEA:25593]
Member: 1,4-dihydroxy-2-naphthoyl-CoA synthase (EC 4.1.3.36). Genes: menB (SAMN02745181_1816, A0A1M6IHS9)
  2-succinylbenzoyl-CoA + H(+) = 1,4-dihydroxy-2-naphthoyl-CoA + H2O [RHEA:26562]
